# Chloroalkane and chloroalkene degradation - Methylomonas sp. LW13
KEGG pathway metl00625
Organism: Methylomonas sp. LW13 (Prokaryotes > Bacteria > other Gammaproteobacteria > Methylomonas)
Projected from a reference pathway through KEGG orthologs, so not all of it need apply to this organism.
Class: Metabolism > Xenobiotics biodegradation and metabolism

[Reactions]
- 2-Chloroethanol => Chloroacetaldehyde. 2-Chloroethanol + 2 Ferricytochrome cL <=> Chloroacetaldehyde + 2 Ferrocytochrome cL + 2 H+ (R09128, EC 1.1.2.7). Catalysed by methanol dehydrogenase (cytochrome c) subunit 1: U737_12050; methanol dehydrogenase (cytochrome c) subunit 2: U737_12035.
- Acetylene => Ethylene. Acetylene + Reduced ferredoxin + 2 H+ + ATP + H2O <=> Ethylene + Oxidized ferredoxin + ADP + Orthophosphate (R05496, EC 1.18.6.1). Catalysed by nitrogenase molybdenum-iron protein alpha chain: nifD (U737_20240); nitrogenase iron protein NifH: nifH (U737_20235); nitrogenase molybdenum-iron protein beta chain: nifK (U737_20245).
